# Lipoic acid metabolism - Streptomyces nodosus
KEGG pathway snq00785
Organism: Streptomyces nodosus (Prokaryotes > Bacteria > Actinomycetota > Streptomyces)
The steps and any description are KEGG's general ones. This genome's genes are matched to them by orthology.
Class: Metabolism > Metabolism of cofactors and vitamins

[Pyruvate oxidation, pyruvate => acetyl-CoA (module M00307, complete in this genome)]
1) Pyruvate + Thiamin diphosphate => 2-(alpha-Hydroxyethyl)thiamine diphosphate. Pyruvate + Thiamin diphosphate <=> 2-(alpha-Hydroxyethyl)thiamine diphosphate + CO2 (R00014, EC 1.2.4.1). Catalysed by pyruvate dehydrogenase E1 component: aceE (CP978_10530), aceE (CP978_11425).
2) 2-(alpha-Hydroxyethyl)thiamine diphosphate + Enzyme N6-(lipoyl)lysine <=> [Dihydrolipoyllysine-residue acetyltransferase] S-acetyldihydrolipoyllysine + Thiamin diphosphate (R03270, EC 1.2.4.1). Catalysed by pyruvate dehydrogenase E1 component: aceE.
3) [Dihydrolipoyllysine-residue acetyltransferase] S-acetyldihydrolipoyllysine => Acetyl-CoA + Enzyme N6-(dihydrolipoyl)lysine. Acetyl-CoA + Enzyme N6-(dihydrolipoyl)lysine <=> CoA + [Dihydrolipoyllysine-residue acetyltransferase] S-acetyldihydrolipoyllysine (R02569, EC 2.3.1.12). Catalysed by pyruvate dehydrogenase E2 component (dihydrolipoyllysine-residue acetyltransferase): sucB (CP978_10520).
* Alternative to steps 1-3: Pyruvate => Acetyl-CoA. Pyruvate + CoA + NAD+ <=> Acetyl-CoA + CO2 + NADH + H+ (R00209, EC 1.2.1.104). Catalysed by pyruvate dehydrogenase E1 component: aceE; dihydrolipoyl dehydrogenase: lpdA (CP978_10515); pyruvate dehydrogenase E2 component (dihydrolipoyllysine-residue acetyltransferase): sucB.
4) Enzyme N6-(dihydrolipoyl)lysine <=> Enzyme N6-(lipoyl)lysine. Enzyme N6-(dihydrolipoyl)lysine + NAD+ <=> Enzyme N6-(lipoyl)lysine + NADH + H+ (R07618, EC 1.8.1.4). Catalysed by dihydrolipoyl dehydrogenase: lpdA.

[Lipoic acid biosynthesis, plants and bacteria, octanoyl-ACP => dihydrolipoyl-E2/H (module M00881, complete in this genome)]
1) Octanoyl-[acp] => [Lipoyl-carrier protein E2]-N6-octanoyl-L-lysine. Octanoyl-[acp] + Lipoyl-carrier protein E2 <=> [Lipoyl-carrier protein E2]-N6-octanoyl-L-lysine + Acyl-carrier protein (R12427, EC 2.3.1.181). Catalysed by lipoyl(octanoyl) transferase: lipB (CP978_09195), lipB (CP978_10575).
2) [Lipoyl-carrier protein E2]-N6-octanoyl-L-lysine => Enzyme N6-(dihydrolipoyl)lysine. [Lipoyl-carrier protein E2]-N6-octanoyl-L-lysine + [Fe-S] cluster scaffold protein carrying a [4Fe-4S]2+ cluster + 2 S-Adenosyl-L-methionine + 2 Reduced [2Fe-2S] ferredoxin + 8 H+ <=> Enzyme N6-(dihydrolipoyl)lysine + [Fe-S] cluster scaffold protein + 2 Hydrogen sulfide + 4 Fe2+ + 2 L-Methionine + 2 5'-Deoxyadenosine + 2 Oxidized [2Fe-2S] ferredoxin (R12423, EC 2.8.1.8). Catalysed by lipoyl synthase: lipA (CP978_10580).
3) From the substrate of step 1: Octanoyl-[acp] => [Glycine cleavage system H]-N6-octanoyl-L-lysine. Octanoyl-[acp] + Glycine cleavage system H <=> [Glycine cleavage system H]-N6-octanoyl-L-lysine + Acyl-carrier protein (R12428, EC 2.3.1.181). Catalysed by lipoyl(octanoyl) transferase: lipB.
4) [Glycine cleavage system H]-N6-octanoyl-L-lysine => Dihydrolipoylprotein. [Glycine cleavage system H]-N6-octanoyl-L-lysine + [Fe-S] cluster scaffold protein carrying a [4Fe-4S]2+ cluster + 2 S-Adenosyl-L-methionine + 2 Reduced [2Fe-2S] ferredoxin + 8 H+ <=> Dihydrolipoylprotein + [Fe-S] cluster scaffold protein + 2 Hydrogen sulfide + 4 Fe2+ + 2 L-Methionine + 2 5'-Deoxyadenosine + 2 Oxidized [2Fe-2S] ferredoxin (R12424, EC 2.8.1.8). Catalysed by lipoyl synthase: lipA.

[Glycine cleavage system (module M00621, complete in this genome)]
1) Glycine + Lipoylprotein <=> [Protein]-S8-aminomethyldihydrolipoyllysine + CO2 (R03425, EC 1.4.4.2). Catalysed by glycine cleavage system P protein (glycine dehydrogenase): gcvP (CP978_06480).
2) [Protein]-S8-aminomethyldihydrolipoyllysine + Tetrahydrofolate <=> Dihydrolipoylprotein + 5,10-Methylenetetrahydrofolate + Ammonia (R04125, EC 2.1.2.10). Catalysed by glycine cleavage system T protein (aminomethyltransferase): gcvT (CP978_23490).
3) Dihydrolipoylprotein <=> Lipoylprotein. Dihydrolipoylprotein + NAD+ <=> Lipoylprotein + NADH + H+ (R03815, EC 1.8.1.4). Catalysed by dihydrolipoyl dehydrogenase: lpdA.
4) From the substrate of step 2: Glycine + Tetrahydrofolate => Ammonia + 5,10-Methylenetetrahydrofolate. Glycine + Tetrahydrofolate + NAD+ <=> 5,10-Methylenetetrahydrofolate + Ammonia + CO2 + NADH + H+ (R01221, EC 1.4.1.27). Catalysed by glycine cleavage system P protein (glycine dehydrogenase): gcvP; dihydrolipoyl dehydrogenase: lpdA; glycine cleavage system T protein (aminomethyltransferase): gcvT; glycine cleavage system H protein: gcvH (CP978_23485).

[Further reactions]
* Links Enzyme N6-(dihydrolipoyl)lysine + 2-Methylpropanoyl-CoA and [Dihydrolipoyllysine-residue (2-methylpropanoyl)transferase] S-(2-methylpropanoyl)dihydrolipoyllysine. 2-Methylpropanoyl-CoA + Enzyme N6-(dihydrolipoyl)lysine <=> CoA + [Dihydrolipoyllysine-residue (2-methylpropanoyl)transferase] S-(2-methylpropanoyl)dihydrolipoyllysine (R02662, EC 2.3.1.168). Catalysed by 2-oxoisovalerate dehydrogenase E2 component (dihydrolipoyl transacylase): CP978_17765, CP978_17700.
* Links Enzyme N6-(dihydrolipoyl)lysine + (S)-2-Methylbutanoyl-CoA and [Dihydrolipoyllysine-residue (2-methylpropanoyl)transferase] S-(2-methylbutanoyl)dihydrolipoyllysine. (S)-2-Methylbutanoyl-CoA + Enzyme N6-(dihydrolipoyl)lysine <=> CoA + [Dihydrolipoyllysine-residue (2-methylpropanoyl)transferase] S-(2-methylbutanoyl)dihydrolipoyllysine (R03174, EC 2.3.1.168). Catalysed by 2-oxoisovalerate dehydrogenase E2 component (dihydrolipoyl transacylase): CP978_17765, CP978_17700.
* Links Enzyme N6-(dihydrolipoyl)lysine + 3-Methylbutanoyl-CoA and [Dihydrolipoyllysine-residue (2-methylpropanoyl)transferase] S-(3-methylbutanoyl)dihydrolipoyllysine. 3-Methylbutanoyl-CoA + Enzyme N6-(dihydrolipoyl)lysine <=> CoA + [Dihydrolipoyllysine-residue (2-methylpropanoyl)transferase] S-(3-methylbutanoyl)dihydrolipoyllysine (R04097, EC 2.3.1.168). Catalysed by 2-oxoisovalerate dehydrogenase E2 component (dihydrolipoyl transacylase): CP978_17765, CP978_17700.
* 2-Oxoglutarate + Thiamin diphosphate => 3-Carboxy-1-hydroxypropyl-ThPP. 2-Oxoglutarate + Thiamin diphosphate <=> 3-Carboxy-1-hydroxypropyl-ThPP + CO2 (R00621, EC 1.2.4.2). Catalysed by multifunctional 2-oxoglutarate metabolism enzyme: CP978_22755.
* 3-Carboxy-1-hydroxypropyl-ThPP + Enzyme N6-(lipoyl)lysine <=> [Dihydrolipoyllysine-residue succinyltransferase] S-succinyldihydrolipoyllysine + Thiamin diphosphate (R03316, EC 1.2.4.2). Catalysed by multifunctional 2-oxoglutarate metabolism enzyme: CP978_22755.
* Links Thiamin diphosphate + 3-Methyl-2-oxobutanoic acid and 2-Methyl-1-hydroxypropyl-ThPP. 3-Methyl-2-oxobutanoic acid + Thiamin diphosphate <=> 2-Methyl-1-hydroxypropyl-ThPP + CO2 (R07599, EC 1.2.4.4). Catalysed by 2-oxoisovalerate dehydrogenase E1 component subunit alpha: pdhA (CP978_17690), pdhA (CP978_17755); 2-oxoisovalerate dehydrogenase E1 component subunit beta: CP978_17760, CP978_17695.
* Links 2-Methyl-1-hydroxypropyl-ThPP + Enzyme N6-(lipoyl)lysine and Thiamin diphosphate + [Dihydrolipoyllysine-residue (2-methylpropanoyl)transferase] S-(2-methylpropanoyl)dihydrolipoyllysine. 2-Methyl-1-hydroxypropyl-ThPP + Enzyme N6-(lipoyl)lysine <=> [Dihydrolipoyllysine-residue (2-methylpropanoyl)transferase] S-(2-methylpropanoyl)dihydrolipoyllysine + Thiamin diphosphate (R07600, EC 1.2.4.4). Catalysed by 2-oxoisovalerate dehydrogenase E1 component subunit alpha: pdhA; 2-oxoisovalerate dehydrogenase E1 component subunit beta: CP978_17760, CP978_17695.
* Links Thiamin diphosphate + 4-Methyl-2-oxopentanoate and 3-Methyl-1-hydroxybutyl-ThPP. 4-Methyl-2-oxopentanoate + Thiamin diphosphate <=> 3-Methyl-1-hydroxybutyl-ThPP + CO2 (R07601, EC 1.2.4.4). Catalysed by 2-oxoisovalerate dehydrogenase E1 component subunit alpha: pdhA; 2-oxoisovalerate dehydrogenase E1 component subunit beta: CP978_17760, CP978_17695.
* Links 3-Methyl-1-hydroxybutyl-ThPP + Enzyme N6-(lipoyl)lysine and Thiamin diphosphate + [Dihydrolipoyllysine-residue (2-methylpropanoyl)transferase] S-(3-methylbutanoyl)dihydrolipoyllysine. 3-Methyl-1-hydroxybutyl-ThPP + Enzyme N6-(lipoyl)lysine <=> [Dihydrolipoyllysine-residue (2-methylpropanoyl)transferase] S-(3-methylbutanoyl)dihydrolipoyllysine + Thiamin diphosphate (R07602, EC 1.2.4.4). Catalysed by 2-oxoisovalerate dehydrogenase E1 component subunit alpha: pdhA; 2-oxoisovalerate dehydrogenase E1 component subunit beta: CP978_17760, CP978_17695.
* Links Thiamin diphosphate + (S)-3-Methyl-2-oxopentanoic acid and 2-Methyl-1-hydroxybutyl-ThPP. (S)-3-Methyl-2-oxopentanoic acid + Thiamin diphosphate <=> 2-Methyl-1-hydroxybutyl-ThPP + CO2 (R07603, EC 1.2.4.4). Catalysed by 2-oxoisovalerate dehydrogenase E1 component subunit alpha: pdhA; 2-oxoisovalerate dehydrogenase E1 component subunit beta: CP978_17760, CP978_17695.
* Links 2-Methyl-1-hydroxybutyl-ThPP + Enzyme N6-(lipoyl)lysine and Thiamin diphosphate + [Dihydrolipoyllysine-residue (2-methylpropanoyl)transferase] S-(2-methylbutanoyl)dihydrolipoyllysine. 2-Methyl-1-hydroxybutyl-ThPP + Enzyme N6-(lipoyl)lysine <=> [Dihydrolipoyllysine-residue (2-methylpropanoyl)transferase] S-(2-methylbutanoyl)dihydrolipoyllysine + Thiamin diphosphate (R07604, EC 1.2.4.4). Catalysed by 2-oxoisovalerate dehydrogenase E1 component subunit alpha: pdhA; 2-oxoisovalerate dehydrogenase E1 component subunit beta: CP978_17760, CP978_17695.
* [Dihydrolipoyllysine-residue succinyltransferase] S-succinyldihydrolipoyllysine => Succinyl-CoA + Enzyme N6-(dihydrolipoyl)lysine. Succinyl-CoA + Enzyme N6-(dihydrolipoyl)lysine <=> CoA + [Dihydrolipoyllysine-residue succinyltransferase] S-succinyldihydrolipoyllysine (R02570, EC 2.3.1.61). Catalysed by multifunctional 2-oxoglutarate metabolism enzyme: CP978_22755.
* (R)-Lipoate => Lipoyl-AMP. ATP + (R)-Lipoate <=> Diphosphate + Lipoyl-AMP (R07770, EC 6.3.1.20). Catalysed by lipoate---protein ligase: CP978_32635.
* Octanoic acid => [Lipoyl-carrier protein E2]-N6-octanoyl-L-lysine. ATP + Octanoic acid + Lipoyl-carrier protein E2 <=> [Lipoyl-carrier protein E2]-N6-octanoyl-L-lysine + AMP + Diphosphate (R12429, EC 6.3.1.20). Catalysed by lipoate---protein ligase: CP978_32635.
* (R)-Lipoate => Lipoylprotein. ATP + (R)-Lipoate + Glycine cleavage system H <=> Lipoylprotein + AMP + Diphosphate (R12433, EC 6.3.1.20). Catalysed by lipoate---protein ligase: CP978_32635.
* Dihydrolipoate => Dihydrolipoyl-AMP. ATP + Dihydrolipoate <=> Dihydrolipoyl-AMP + Diphosphate (R12434). Catalysed by lipoate---protein ligase: CP978_32635.
* (R)-Lipoate => Enzyme N6-(lipoyl)lysine. ATP + (R)-Lipoate + Lipoyl-carrier protein E2 <=> Enzyme N6-(lipoyl)lysine + AMP + Diphosphate (R12449, EC 6.3.1.20). Catalysed by lipoate---protein ligase: CP978_32635.

[Compounds on the reference map, across all species]
CO2; Ammonia; Pyruvate; Acetyl-CoA; 2-Oxoglutarate; Glycine; Thiamin diphosphate; Succinyl-CoA; Tetrahydrofolate; 3-Methyl-2-oxobutanoic acid; 5,10-Methylenetetrahydrofolate; 4-Methyl-2-oxopentanoate; 2-Oxoadipate; Glutaryl-CoA; 2-Methylpropanoyl-CoA; (S)-3-Methyl-2-oxopentanoic acid; [Protein]-S8-aminomethyldihydrolipoyllysine; Octanoyl-CoA; Lipoylprotein; Dihydrolipoate; 3-Methylbutanoyl-CoA; Dihydrolipoylprotein; 2-(alpha-Hydroxyethyl)thiamine diphosphate; 3-Carboxy-1-hydroxypropyl-ThPP; Octanoyl-[acp]; [Dihydrolipoyllysine-residue succinyltransferase] S-glutaryldihydrolipoyllysine; Octanoic acid; Enzyme N6-(lipoyl)lysine; Enzyme N6-(dihydrolipoyl)lysine; 3-Methyl-1-hydroxybutyl-ThPP; [Dihydrolipoyllysine-residue (2-methylpropanoyl)transferase] S-(3-methylbutanoyl)dihydrolipoyllysine; 2-Methyl-1-hydroxypropyl-ThPP; [Dihydrolipoyllysine-residue (2-methylpropanoyl)transferase] S-(2-methylpropanoyl)dihydrolipoyllysine; 2-Methyl-1-hydroxybutyl-ThPP; [Dihydrolipoyllysine-residue (2-methylpropanoyl)transferase] S-(2-methylbutanoyl)dihydrolipoyllysine; (S)-2-Methylbutanoyl-CoA; Lipoyl-AMP; (R)-Lipoate; [Dihydrolipoyllysine-residue succinyltransferase] S-succinyldihydrolipoyllysine; [Dihydrolipoyllysine-residue acetyltransferase] S-acetyldihydrolipoyllysine; [Glycine cleavage system H]-N6-octanoyl-L-lysine; [Lipoyl-carrier protein E2]-N6-octanoyl-L-lysine; Dihydrolipoyl-AMP; 4-Carboxy-1-hydroxybutyryl-ThPP

[Modules complete in this genome]
* Glycine cleavage system (M00621)
* Pyruvate oxidation, pyruvate => acetyl-CoA (M00307)
* Lipoic acid biosynthesis, plants and bacteria, octanoyl-ACP => dihydrolipoyl-E2/H (M00881)

[Related pathways]
* Citrate cycle (TCA cycle); Fatty acid biosynthesis; Glycine, serine and threonine metabolism; Valine, leucine and isoleucine degradation; Lysine degradation; Pyruvate metabolism
